Cyanoamino acid metabolism - Streptomyces albidicamelliae
KEGG pathway sabd00460
Organism: Streptomyces albidicamelliae (Prokaryotes > Bacteria > Actinomycetota > Streptomyces)
Genes are placed on KEGG's reference pathway by orthology. The organism may not use every step.
Only part of this genome's gene assignments is listed here.
Class: Metabolism > Metabolism of other amino acids

[Reactions]
  Dhurrin => (S)-4-Hydroxymandelonitrile. Dhurrin + H2O <=> (S)-4-Hydroxymandelonitrile + beta-D-Glucose (R10035, EC 3.2.1.21). Catalysed by beta-glucosidase: N8I86_26755; beta-glucosidase: N8I86_13850.
  Glycine <=> L-Serine. 5,10-Methylenetetrahydrofolate + Glycine + H2O <=> Tetrahydrofolate + L-Serine (R00945, EC 2.1.2.1). Catalysed by glycine hydroxymethyltransferase: N8I86_23440, N8I86_26380.
  Prunasin => Mandelonitrile. Prunasin + H2O <=> Mandelonitrile + D-Glucose (R02558, EC 3.2.1.21). Catalysed by beta-glucosidase: N8I86_26755; beta-glucosidase: N8I86_13850.
  Amygdalin => Prunasin. Prunasin + D-Glucose <=> Amygdalin + H2O (R02985, EC 3.2.1.21). Catalysed by beta-glucosidase: N8I86_26755; beta-glucosidase: N8I86_13850.
  Lotaustralin => (2R)-2-Hydroxy-2-methylbutanenitrile. Lotaustralin + H2O <=> (2R)-2-Hydroxy-2-methylbutanenitrile + beta-D-Glucose (R10039, EC 3.2.1.21). Catalysed by beta-glucosidase: N8I86_26755; beta-glucosidase: N8I86_13850.
  Linamarin => Acetone cyanohydrin. Linamarin + H2O <=> Acetone cyanohydrin + beta-D-Glucose (R10040, EC 3.2.1.21). Catalysed by beta-glucosidase: N8I86_26755; beta-glucosidase: N8I86_13850.
